Pathway: C5-Branched dibasic acid metabolism - Leptospira iowaensis
KEGG pathway liow00660
Organism: Leptospira iowaensis (Prokaryotes > Bacteria > Spirochaetota > Leptospira)
The steps and any description are KEGG's general ones. This genome's genes are matched to them by orthology.
Only part of this genome's gene assignments is listed here.
Class: Metabolism > Carbohydrate metabolism

[Isoleucine biosynthesis, pyruvate => 2-oxobutanoate (module M00535, complete in this genome)]
Step 1: Pyruvate => (R)-2-Methylmalate. Reaction R07399.
Step 2: (R)-2-Methylmalate <=> 2-Methylmaleate. (R)-2-Methylmalate <=> 2-Methylmaleate + H2O (R03896, EC 4.2.1.35). Catalysed by 3-isopropylmalate/(R)-2-methylmalate dehydratase large subunit: leuC (AB3N60_05260), leuC (AB3N60_08050); 3-isopropylmalate/(R)-2-methylmalate dehydratase small subunit: leuD (AB3N60_05265), leuD (AB3N60_08055).
Step 3: 2-Methylmaleate <=> D-erythro-3-Methylmalate. 2-Methylmaleate + H2O <=> D-erythro-3-Methylmalate (R03898, EC 4.2.1.35). Catalysed by 3-isopropylmalate/(R)-2-methylmalate dehydratase large subunit: leuC; 3-isopropylmalate/(R)-2-methylmalate dehydratase small subunit: leuD.
Step 4: D-erythro-3-Methylmalate <=> 2-Oxobutanoate. 2-Oxobutanoate + CO2 + NADH + H+ <=> D-erythro-3-Methylmalate + NAD+ (R00994, EC 1.1.1.85). Catalysed by 3-isopropylmalate dehydrogenase: leuB (AB3N60_11795).

[Further reactions]
- Pyruvate => (S)-2-Acetolactate. (S)-2-Acetolactate + CO2 <=> 2 Pyruvate (R00226, EC 2.2.1.6). Catalysed by acetolactate synthase I/II/III large subunit: ilvB (AB3N60_03800), ilvB (AB3N60_12010); acetolactate synthase I/III small subunit: ilvN (AB3N60_12005).
- L-erythro-3-Methylmalyl-CoA <=> 2-Methylfumaryl-CoA. L-erythro-3-Methylmalyl-CoA <=> 2-Methylfumaryl-CoA + H2O (R05076, EC 4.2.1.148). Catalysed by 2-methylfumaryl-CoA hydratase: AB3N60_03770.
- Itaconate <=> Itaconyl-CoA. ATP + Itaconate + CoA <=> ADP + Orthophosphate + Itaconyl-CoA (R02404, EC 6.2.1.5). Catalysed by succinyl-CoA synthetase alpha subunit: sucD (AB3N60_10290); succinyl-CoA synthetase beta subunit: sucC (AB3N60_10285).

[Modules complete in this genome]
- Isoleucine biosynthesis, pyruvate => 2-oxobutanoate (M00535)
